# Endocytosis - Porcisia hertigi
KEGG pathway phet04144
Organism: Porcisia hertigi (Eukaryotes > Protists > Euglenozoa > Kinetoplasts)
Genes are placed on KEGG's reference pathway by orthology. The organism may not use every step.
Class: Cellular Processes > Transport and catabolism

Interactions and regulation (reference wiring, genes placed by orthology)
- JKF63_01056 binds JKF63_00425/JKF63_01901.
- JKF63_01440/JKF63_02217 binds JKF63_00425/JKF63_01901 and JKF63_03326.

Genes
- JKF63_01874 (94287995): 1-phosphatidylinositol-4-phosphate 5-kinase [K00889; EC 2.7.1.68]
- JKF63_03707 (94289783): heat shock 70kDa protein 1/6/8 [K03283]
- JKF63_03708 (94289784): heat shock 70kDa protein 1/6/8 [K03283]
- JKF63_03709 (94289785): heat shock 70kDa protein 1/6/8 [K03283]
- JKF63_03710 (94289786): heat shock 70kDa protein 1/6/8 [K03283]
- JKF63_03711 (94289787): heat shock 70kDa protein 1/6/8 [K03283]
- JKF63_03712 (94289788): heat shock 70kDa protein 1/6/8 [K03283]
- JKF63_03713 (94289789): heat shock 70kDa protein 1/6/8 [K03283]
- JKF63_03714 (94289790): heat shock 70kDa protein 1/6/8 [K03283]
- JKF63_03715 (94289791): heat shock 70kDa protein 1/6/8 [K03283]
- JKF63_00153 (94286282): clathrin heavy chain [K04646]
- JKF63_06575 (94292601): Ras-related protein Rab-7A [K07897; EC 3.6.5.2]
- JKF63_07241 (94293258): ADP-ribosylation factor 1/2 [K07937]
- JKF63_06368 (94292395): AP-2 complex subunit alpha [K11824]
- JKF63_00306 (94286435): AP-2 complex subunit mu-1 [K11826]
- JKF63_01799 (94287922): AP-2 complex subunit sigma-1 [K11827]
- JKF63_00794 (94286920): ESCRT-I complex subunit VPS28 [K12184]
- JKF63_01757 (94287880): ESCRT-II complex subunit VPS22 [K12188]
- JKF63_00027 (94286158): ESCRT-II complex subunit VPS25 [K12189]
- JKF63_05792 (94291823): ESCRT-II complex subunit VPS36 [K12190]
- JKF63_03326 (94289407): charged multivesicular body protein 2A [K12191]
- JKF63_00351 (94286480): charged multivesicular body protein 3 [K12193]
- JKF63_05301 (94291345): charged multivesicular body protein 6 [K12195]
- JKF63_00425 (94286553): vacuolar protein-sorting-associated protein 4 [K12196]
- JKF63_01901 (94288022): vacuolar protein-sorting-associated protein 4 [K12196]
- JKF63_01440 (94287564): charged multivesicular body protein 1 [K12197]
- JKF63_02217 (94288335): charged multivesicular body protein 1 [K12197]
- JKF63_01056 (94287182): charged multivesicular body protein 5 [K12198]
- JKF63_03344 (94289425): programmed cell death 6-interacting protein [K12200]
- JKF63_04564 (94290624): epsin [K12471]
- JKF63_00218 (94286347): vacuolar protein sorting-associated protein 45 [K12479]
- JKF63_02519 (94288621): stromal membrane-associated protein [K12486]
- JKF63_02484 (94288586): ADP-ribosylation factor GTPase-activating protein 1 [K12492]
- JKF63_06261 (94292288): ADP-ribosylation factor GTPase-activating protein 2/3 [K12493]
- JKF63_05830 (94291861): actin-related protein 2 [K17260]
- JKF63_03346 (94289427): WASH complex subunit 5 [K18464]
- JKF63_05609 (94291643): WASH complex subunit 4 [K18465]
- JKF63_00349 (94286478): vacuolar protein sorting-associated protein 26A/B [K18466]
- JKF63_02467 (94288569): vacuolar protein sorting-associated protein 29 [K18467]
- JKF63_05020 (94291067): vacuolar protein sorting-associated protein 35 [K18468]
